Propanoate degradation in Streptomyces olivoverticillatus

Class: Organic acid metabolism. Proteins placed by automatic annotation (unreviewed entries).

Member: aconitate hydratase (EC 4.2.1.3). Genes: FHS39_004687 (A0A7W7PNJ8)
  citrate = D-threo-isocitrate [RHEA:10336]
Member: 3-isopropylmalate dehydratase (EC 4.2.1.33). Genes: leuC (FHS39_000096, A0A7W7PHI6)
  (2R,3S)-3-isopropylmalate = (2S)-2-isopropylmalate [RHEA:32287]
